ecModel_batch_curated (Yeast-Species-GEMs, ec_Zygosaccharomyces_rouxii_GEM): Peroxisome
Organism: Zygosaccharomyces rouxii
126 reactions and 21 genes.

1. acetyl-CoA C-acyltransferase (palmitoyl-CoA) (r_0100), EC 2.3.1.16
   3-oxooctadecanoyl-CoA + CoA → acetyl-CoA + palmitoyl-CoA  (peroxisome)
   Genes: C5DSG5_ZYGRC

2. carnitine O-acetyltransferase (r_0253), EC 2.3.1.7
   (R)-carnitine + acetyl-CoA → CoA + O-acetylcarnitine  (peroxisome)
   Genes: C5DW60_ZYGRC

3. acyl-CoA oxidase (hexadecanoyl-CoA) (r_0123), EC 1.3.3.6
   oxygen + palmitoyl-CoA → hexadec-2-enoyl-CoA + hydrogen peroxide  (peroxisome)
   Genes: C5E4S2_ZYGRC

4. fatty-acid--CoA ligase (hexadecanoate) (reversible) (r_0402_REV), EC 6.2.1.3
   AMP + diphosphate + palmitoyl-CoA → ATP + CoA + palmitate  (peroxisome)
   Genes: C5DWJ0_ZYGRC

5. fatty-acid--CoA ligase (hexadecanoate) (r_0402), EC 6.2.1.3
   ATP + CoA + palmitate → AMP + diphosphate + palmitoyl-CoA  (peroxisome)
   Genes: C5DWJ0_ZYGRC

6. acetyl-CoA C-acyltransferase (tetracosanoyl-CoA) (r_0101), EC 2.3.1.16
   3-oxohexacosanoyl-CoA + CoA → acetyl-CoA + tetracosanoyl-CoA  (peroxisome)
   Genes: C5DSG5_ZYGRC

7. acyl-CoA oxidase (tetracosanoyl-CoA) (r_2241), EC 1.3.3.6
   oxygen + tetracosanoyl-CoA → hydrogen peroxide + trans-tetracos-2-enoyl-CoA  (peroxisome)
   Genes: C5E4S2_ZYGRC

8. acetyl-CoA C-acyltransferase (myristoyl-CoA) (r_0102), EC 2.3.1.16
   3-oxopalmitoyl-CoA + CoA → acetyl-CoA + myristoyl-CoA  (peroxisome)
   Genes: C5DSG5_ZYGRC

9. acyl-CoA oxidase (tetradecanoyl-CoA) (r_0125), EC 1.3.3.6
   myristoyl-CoA + oxygen → hydrogen peroxide + trans-tetradec-2-enoyl-CoA  (peroxisome)
   Genes: C5E4S2_ZYGRC

10. fatty-acid--CoA ligase (tetradecanoate) (reversible) (r_0412_REV), EC 6.2.1.3
   AMP + diphosphate + myristoyl-CoA → ATP + CoA + myristate  (peroxisome)
   Genes: C5DWJ0_ZYGRC

11. fatty-acid--CoA ligase (tetradecanoate) (r_0412), EC 6.2.1.3
   ATP + CoA + myristate → AMP + diphosphate + myristoyl-CoA  (peroxisome)
   Genes: C5DWJ0_ZYGRC

12. acetyl-CoA C-acyltransferase (lauroyl-CoA) (r_0105), EC 2.3.1.16
   3-oxotetradecanoyl-CoA + CoA → acetyl-CoA + lauroyl-CoA  (peroxisome)
   Genes: C5DSG5_ZYGRC

13. acyl-CoA oxidase (dodecanoyl-CoA) (r_0121), EC 1.3.3.6
   lauroyl-CoA + oxygen → hydrogen peroxide + trans-dodec-2-enoyl-CoA  (peroxisome)
   Genes: C5E4S2_ZYGRC

14. fatty-acid--CoA ligase (dodecanoate) (reversible) (r_0400_REV), EC 6.2.1.3
   AMP + diphosphate + lauroyl-CoA → ATP + CoA + laurate  (peroxisome)
   Genes: C5DWJ0_ZYGRC

15. fatty-acid--CoA ligase (dodecanoate) (r_0400), EC 6.2.1.3
   ATP + CoA + laurate → AMP + diphosphate + lauroyl-CoA  (peroxisome)
   Genes: C5DWJ0_ZYGRC

16. acetyl-CoA C-acyltransferase (octanoyl-CoA) (r_0106), EC 2.3.1.16
   3-oxodecanoyl-CoA + CoA → acetyl-CoA + octanoyl-CoA  (peroxisome)
   Genes: C5DSG5_ZYGRC

17. acyl-CoA oxidase (octanoyl-CoA) (r_2238), EC 1.3.3.6
   octanoyl-CoA + oxygen → hydrogen peroxide + trans-oct-2-enoyl-CoA  (peroxisome)
   Genes: C5E4S2_ZYGRC

18. fatty-acid--CoA ligase (octanoate) (reversible) (r_0410_REV), EC 6.2.1.3
   AMP + diphosphate + octanoyl-CoA → ATP + CoA + octanoate  (peroxisome)
   Genes: C5DWJ0_ZYGRC

19. fatty-acid--CoA ligase (octanoate) (r_0410), EC 6.2.1.3
   ATP + CoA + octanoate → AMP + diphosphate + octanoyl-CoA  (peroxisome)
   Genes: C5DWJ0_ZYGRC

20. acetyl-CoA C-acyltransferase (decanoyl-CoA) (r_0107), EC 2.3.1.16
   3-oxolauroyl-CoA + CoA → acetyl-CoA + decanoyl-CoA  (peroxisome)
   Genes: C5DSG5_ZYGRC

21. acyl-CoA oxidase (decanoyl-CoA) (r_0120), EC 1.3.3.6
   decanoyl-CoA + oxygen → hydrogen peroxide + trans-dec-2-enoyl-CoA  (peroxisome)
   Genes: C5E4S2_ZYGRC

22. fatty-acid--CoA ligase (decanoate) (reversible) (r_0399_REV), EC 6.2.1.3
   AMP + decanoyl-CoA + diphosphate → ATP + CoA + decanoate  (peroxisome)
   Genes: C5DWJ0_ZYGRC

23. fatty-acid--CoA ligase (decanoate) (r_0399), EC 6.2.1.3
   ATP + CoA + decanoate → AMP + decanoyl-CoA + diphosphate  (peroxisome)
   Genes: C5DWJ0_ZYGRC

24. alanine glyoxylate aminotransferase (r_0156), EC 2.6.1.44
   glyoxylate + L-alanine → L-glycine + pyruvate  (cytoplasm)
   Genes: C5DX89_ZYGRC

25. carnitine O-acetyltransferase (r_0252), EC 2.3.1.7
   (R)-carnitine + acetyl-CoA → CoA + O-acetylcarnitine  (cytoplasm)
   Genes: C5DPQ4_ZYGRC or C5DUV4_ZYGRC

26. carnitine O-acetyltransferase (r_0254), EC 2.3.1.7
   CoA + O-acetylcarnitine → (R)-carnitine + acetyl-CoA  (mitochondrion)
   Genes: C5DW60_ZYGRC

27. NAD diphosphatase (r_0764), EC 3.6.1.22
   H2O + NAD → AMP + 2 H+ + NMN  (peroxisome)
   Genes: C5DU24_ZYGRC

28. acetyl-CoA C-acyltransferase (acetyl-CoA) (r_2283), EC 2.3.1.16
   CoA + acetoacetyl-CoA → 2 acetyl-CoA  (peroxisome)
   Genes: C5DSG5_ZYGRC

29. acetyl-CoA C-acyltransferase (butanoyl-CoA) (r_2284), EC 2.3.1.16
   CoA + 3-oxohexanoyl-CoA → acetyl-CoA + butanoyl-CoA  (peroxisome)
   Genes: C5DSG5_ZYGRC

30. acyl-CoA oxidase (butanoyl-CoA) (r_2236), EC 1.3.3.6
   oxygen + butanoyl-CoA → hydrogen peroxide + but-2-enoyl-CoA  (peroxisome)
   Genes: C5E4S2_ZYGRC

31. acetyl-CoA C-acyltransferase (hexanoyl-CoA) (r_2285), EC 2.3.1.16
   CoA + 3-oxooctanoyl-CoA → acetyl-CoA + hexanoyl-CoA  (peroxisome)
   Genes: C5DSG5_ZYGRC

32. acyl-CoA oxidase (hexanoyl-CoA) (r_2237), EC 1.3.3.6
   oxygen + hexanoyl-CoA → hydrogen peroxide + trans-hex-2-enoyl-CoA  (peroxisome)
   Genes: C5E4S2_ZYGRC

33. acetyl-CoA C-acyltransferase (stearoyl-CoA) (r_2286), EC 2.3.1.16
   CoA + 3-oxoicosanoyl-CoA → acetyl-CoA + stearoyl-CoA  (peroxisome)
   Genes: C5DSG5_ZYGRC

34. acyl-CoA oxidase (octadecanoyl-CoA) (r_0124), EC 1.3.3.6
   oxygen + stearoyl-CoA → hydrogen peroxide + trans-octadec-2-enoyl-CoA  (peroxisome)
   Genes: C5E4S2_ZYGRC

35. fatty-acid--CoA ligase (octadecanoate), peroxisome (reversible) (r_2207_REV), EC 6.2.1.3
   AMP + diphosphate + stearoyl-CoA → ATP + CoA + stearate  (peroxisome)
   Genes: C5DWJ0_ZYGRC

36. fatty-acid--CoA ligase (octadecanoate), peroxisome (r_2207), EC 6.2.1.3
   ATP + CoA + stearate → AMP + diphosphate + stearoyl-CoA  (peroxisome)
   Genes: C5DWJ0_ZYGRC

37. acetyl-CoA C-acyltransferase (icosanoyl-CoA) (r_2287), EC 2.3.1.16
   CoA + 3-oxodocosanoyl-CoA → acetyl-CoA + icosanoyl-CoA  (peroxisome)
   Genes: C5DSG5_ZYGRC

38. acyl-CoA oxidase (icosanoyl-CoA) (r_2239), EC 1.3.3.6
   oxygen + icosanoyl-CoA → hydrogen peroxide + trans-icos-2-enoyl-CoA  (peroxisome)
   Genes: C5E4S2_ZYGRC

39. acetyl-CoA C-acyltransferase (docosanoyl-CoA) (r_2288), EC 2.3.1.16
   CoA + 3-oxotetracosanoyl-CoA → acetyl-CoA + docosanoyl-CoA  (peroxisome)
   Genes: C5DSG5_ZYGRC

40. acyl-CoA oxidase (docosanoyl-CoA) (r_2240), EC 1.3.3.6
   oxygen + docosanoyl-CoA → hydrogen peroxide + trans-docos-2-enoyl-CoA  (peroxisome)
   Genes: C5E4S2_ZYGRC

41. acetyl-CoA C-acyltransferase (cis-tetradec-7-enoyl-CoA) (r_2289), EC 2.3.1.16
   CoA + 3-oxo-cis-hexadec-9-enoyl-CoA → acetyl-CoA + cis-tetradec-7-enoyl-CoA  (peroxisome)
   Genes: C5DSG5_ZYGRC

42. acyl-CoA oxidase (cis-tetradec-7-enoyl-CoA) (r_2243), EC 1.3.3.6
   oxygen + cis-tetradec-7-enoyl-CoA → hydrogen peroxide + trans-2,cis-7-tetradecadienoyl-CoA  (peroxisome)
   Genes: C5E4S2_ZYGRC

43. acetyl-CoA C-acyltransferase (cis-dodec-5-enoyl-CoA) (r_2290), EC 2.3.1.16
   CoA + 3-oxo-cis-tetradec-7-enoyl-CoA → acetyl-CoA + cis-dodec-5-enoyl-CoA  (peroxisome)
   Genes: C5DSG5_ZYGRC

44. acyl-CoA oxidase (cis-dodec-5-enoyl-CoA) (r_2244), EC 1.3.3.6
   oxygen + cis-dodec-5-enoyl-CoA → hydrogen peroxide + trans-2,cis-5-dodecadienoyl-CoA  (peroxisome)
   Genes: C5E4S2_ZYGRC

45. delta3,delta2-enoyl-CoA isomerase (trans-2,cis-5-dodecadienoyl-CoA) (r_2296), EC 5.3.3.8
   trans-2,cis-5-dodecadienoyl-CoA → trans-3,cis-5-dodecadienoyl-CoA  (peroxisome)
   Genes: C5DWF9_ZYGRC or C5DWF6_ZYGRC

46. acetyl-CoA C-acyltransferase (cis-dec-3-enoyl-CoA) (r_2291), EC 2.3.1.16
   CoA + 3-oxo-cis-dodec-5-enoyl-CoA → acetyl-CoA + cis-dec-3-enoyl-CoA  (peroxisome)
   Genes: C5DSG5_ZYGRC

47. delta3,delta2-enoyl-CoA isomerase (cis-dec-3-enoyl-CoA) (r_2295), EC 5.3.3.8
   cis-dec-3-enoyl-CoA → trans-dec-2-enoyl-CoA  (peroxisome)
   Genes: C5DWF9_ZYGRC or C5DWF6_ZYGRC

48. acetyl-CoA C-acyltransferase (cis-hexadec-7-enoyl-CoA) (r_2292), EC 2.3.1.16
   CoA + 3-oxo-cis-octadec-9-enoyl-CoA → acetyl-CoA + cis-hexadec-7-enoyl-CoA  (peroxisome)
   Genes: C5DSG5_ZYGRC

49. acyl-CoA oxidase (cis-hexadec-7-enoyl-CoA) (r_2246), EC 1.3.3.6
   oxygen + cis-hexadec-7-enoyl-CoA → hydrogen peroxide + trans-2,cis-7-hexadecadienoyl-CoA  (peroxisome)
   Genes: C5E4S2_ZYGRC

50. acetyl-CoA C-acyltransferase (cis-tetradec-5-enoyl-CoA) (r_2293), EC 2.3.1.16
   CoA + 3-oxo-cis-hexadec-7-enoyl-CoA → acetyl-CoA + cis-tetradec-5-enoyl-CoA  (peroxisome)
   Genes: C5DSG5_ZYGRC

51. acyl-CoA oxidase (cis-tetradec-5-enoyl-CoA) (r_2247), EC 1.3.3.6
   oxygen + cis-tetradec-5-enoyl-CoA → hydrogen peroxide + trans-2,cis-5-tetradecadienoyl-CoA  (peroxisome)
   Genes: C5E4S2_ZYGRC

52. delta3,delta2-enoyl-CoA isomerase (trans-2,cis-5-tetradecadienoyl-CoA) (r_2299), EC 5.3.3.8
   trans-2,cis-5-tetradecadienoyl-CoA → trans-3,cis-5-tetradecadienoyl-CoA  (peroxisome)
   Genes: C5DWF9_ZYGRC or C5DWF6_ZYGRC

53. acetyl-CoA C-acyltransferase (cis-dodec-3-enoyl-CoA) (r_2294), EC 2.3.1.16
   CoA + 3-oxo-cis-tetradec-5-enoyl-CoA → acetyl-CoA + cis-dodec-3-enoyl-CoA  (peroxisome)
   Genes: C5DSG5_ZYGRC

54. delta3,delta2-enoyl-CoA isomerase (cis-dodec-3-enoyl-CoA) (r_2298), EC 5.3.3.8
   cis-dodec-3-enoyl-CoA → trans-dodec-2-enoyl-CoA  (peroxisome)
   Genes: C5DWF9_ZYGRC or C5DWF6_ZYGRC

55. 2,4-dienoyl-CoA reductase (trans-2,trans-4-dodecadienoyl-CoA) (r_2303), EC 1.3.1.34
   H+ + NADPH + trans-2,trans-4-dodecadienoyl-CoA → NADP(+) + trans-dodec-3-enoyl-CoA  (peroxisome)
   Genes: C5DTP7_ZYGRC

56. isocitrate dehydrogenase (NADP+), peroxisomal (arm) (arm_r_0661)
   isocitrate + NADP(+) → pmet_r_0661  (peroxisome)
   Genes: ZYRO0E05016g [C5E4D4_ZYGRC] or C5DRZ2_ZYGRC

57. isocitrate dehydrogenase (NADP+), peroxisomal (No1) (r_0661No1)
   4.7646e-06 prot_C5E4D4 [cytoplasm] + pmet_r_0661 [peroxisome] → 2-oxoglutarate [peroxisome] + CO2 [peroxisome] + NADPH [peroxisome]
   Genes: ZYRO0E05016g [C5E4D4_ZYGRC]

58. isocitrate dehydrogenase (NADP+), peroxisomal (No2) (r_0661No2)
   4.7646e-06 prot_C5DRZ2 [cytoplasm] + pmet_r_0661 [peroxisome] → 2-oxoglutarate [peroxisome] + CO2 [peroxisome] + NADPH [peroxisome]
   Genes: C5DRZ2_ZYGRC

59. delta3,delta2-enoyl-CoA isomerase (trans-dodec-3-enoyl-CoA) (r_2297), EC 5.3.3.8
   trans-dodec-3-enoyl-CoA → trans-dodec-2-enoyl-CoA  (peroxisome)
   Genes: C5DWF9_ZYGRC or C5DWF6_ZYGRC

60. 2,4-dienoyl-CoA reductase (trans-2,trans-4-tetradecadienoyl-CoA) (r_2304), EC 1.3.1.34
   H+ + NADPH + trans-2,trans-4-tetradecadienoyl-CoA → NADP(+) + trans-tetradec-3-enoyl-CoA  (peroxisome)
   Genes: C5DTP7_ZYGRC

61. delta3,delta2-enoyl-CoA isomerase (trans-tetradec-3-enoyl-CoA) (r_2300), EC 5.3.3.8
   trans-tetradec-3-enoyl-CoA → trans-tetradec-2-enoyl-CoA  (peroxisome)
   Genes: C5DWF9_ZYGRC or C5DWF6_ZYGRC

62. fatty acyl-CoA transport via ABC system (C12:0) (r_2219)
   ATP [cytoplasm] + H2O [cytoplasm] + lauroyl-CoA [cytoplasm] → ADP [cytoplasm] + H+ [cytoplasm] + lauroyl-CoA [peroxisome] + phosphate [cytoplasm]
   Genes: C5DS25_ZYGRC and C5DXQ8_ZYGRC

63. fatty acyl-CoA transport via ABC system (C14:0) (r_2220)
   ATP [cytoplasm] + H2O [cytoplasm] + myristoyl-CoA [cytoplasm] → ADP [cytoplasm] + H+ [cytoplasm] + myristoyl-CoA [peroxisome] + phosphate [cytoplasm]
   Genes: C5DS25_ZYGRC and C5DXQ8_ZYGRC

64. fatty acyl-CoA transport via ABC system (C16:0) (r_2221)
   ATP [cytoplasm] + H2O [cytoplasm] + palmitoyl-CoA [cytoplasm] → ADP [cytoplasm] + H+ [cytoplasm] + palmitoyl-CoA [peroxisome] + phosphate [cytoplasm]
   Genes: C5DS25_ZYGRC and C5DXQ8_ZYGRC

65. fatty acyl-CoA transport via ABC system (C16:1) (r_2222)
   ATP [cytoplasm] + H2O [cytoplasm] + palmitoleoyl-CoA(4-) [cytoplasm] → ADP [cytoplasm] + H+ [cytoplasm] + phosphate [cytoplasm] + palmitoleoyl-CoA(4-) [peroxisome]
   Genes: C5DS25_ZYGRC and C5DXQ8_ZYGRC

66. acyl-CoA oxidase (palmitoleoyl-CoA) (r_2242), EC 1.3.3.6
   oxygen + palmitoleoyl-CoA(4-) → hydrogen peroxide + trans-2,cis-9-hexadecadienoyl-CoA  (peroxisome)
   Genes: C5E4S2_ZYGRC

67. fatty-acid--CoA ligase (hexadecenoate), peroxisome (reversible) (r_2206_REV), EC 6.2.1.3
   AMP + diphosphate + palmitoleoyl-CoA(4-) → ATP + CoA + palmitoleate  (peroxisome)
   Genes: C5DWJ0_ZYGRC

68. fatty-acid--CoA ligase (hexadecenoate), peroxisome (r_2206), EC 6.2.1.3
   ATP + CoA + palmitoleate → AMP + diphosphate + palmitoleoyl-CoA(4-)  (peroxisome)
   Genes: C5DWJ0_ZYGRC

69. fatty acyl-CoA transport via ABC system (C18:0) (r_2223)
   ATP [cytoplasm] + H2O [cytoplasm] + stearoyl-CoA [cytoplasm] → ADP [cytoplasm] + H+ [cytoplasm] + phosphate [cytoplasm] + stearoyl-CoA [peroxisome]
   Genes: C5DS25_ZYGRC and C5DXQ8_ZYGRC

70. fatty acyl-CoA transport via ABC system (C18:1) (r_2224)
   ATP [cytoplasm] + H2O [cytoplasm] + oleoyl-CoA [cytoplasm] → ADP [cytoplasm] + H+ [cytoplasm] + oleoyl-CoA [peroxisome] + phosphate [cytoplasm]
   Genes: C5DS25_ZYGRC and C5DXQ8_ZYGRC

71. acyl-CoA oxidase (oleoyl-CoA) (r_2245), EC 1.3.3.6
   oleoyl-CoA + oxygen → hydrogen peroxide + trans-2,cis-9-octadecadienoyl-CoA  (peroxisome)
   Genes: C5E4S2_ZYGRC

72. fatty-acid--CoA ligase (octadecenoate), peroxisome (reversible) (r_2208_REV), EC 6.2.1.3
   AMP + diphosphate + oleoyl-CoA → ATP + CoA + oleate  (peroxisome)
   Genes: C5DWJ0_ZYGRC

73. fatty-acid--CoA ligase (octadecenoate), peroxisome (r_2208), EC 6.2.1.3
   ATP + CoA + oleate → AMP + diphosphate + oleoyl-CoA  (peroxisome)
   Genes: C5DWJ0_ZYGRC

74. fatty acyl-CoA transport via ABC system (C20:0) (r_2225)
   ATP [cytoplasm] + H2O [cytoplasm] + icosanoyl-CoA [cytoplasm] → ADP [cytoplasm] + H+ [cytoplasm] + phosphate [cytoplasm] + icosanoyl-CoA [peroxisome]
   Genes: C5DS25_ZYGRC and C5DXQ8_ZYGRC

75. fatty acyl-CoA transport via ABC system (C22:0) (r_2226)
   ATP [cytoplasm] + H2O [cytoplasm] + docosanoyl-CoA [cytoplasm] → ADP [cytoplasm] + H+ [cytoplasm] + phosphate [cytoplasm] + docosanoyl-CoA [peroxisome]
   Genes: C5DS25_ZYGRC and C5DXQ8_ZYGRC

76. fatty acyl-CoA transport via ABC system (C24:0) (r_2227)
   ATP [cytoplasm] + H2O [cytoplasm] + tetracosanoyl-CoA [cytoplasm] → ADP [cytoplasm] + H+ [cytoplasm] + phosphate [cytoplasm] + tetracosanoyl-CoA [peroxisome]
   Genes: C5DS25_ZYGRC and C5DXQ8_ZYGRC

77. fatty acyl-CoA transport via ABC system (C26:0) (r_2228)
   ATP [cytoplasm] + H2O [cytoplasm] + hexacosanoyl-CoA [cytoplasm] → ADP [cytoplasm] + H+ [cytoplasm] + hexacosanoyl-CoA [peroxisome] + phosphate [cytoplasm]
   Genes: C5DS25_ZYGRC and C5DXQ8_ZYGRC

78. acyl-CoA oxidase (hexacosanoyl-CoA) (r_0122), EC 1.3.3.6
   hexacosanoyl-CoA + oxygen → hydrogen peroxide + trans-hexacos-2-enoyl-CoA  (peroxisome)
   Genes: C5E4S2_ZYGRC

79. catalase (arm) (arm_r_0255)
   2 hydrogen peroxide → pmet_r_0255  (cytoplasm)
   Genes: ZYRO0C17842g [C5DUL9_ZYGRC] or ZYRO0G22462g [C5E1N5_ZYGRC]

80. catalase (No1) (r_0255No1)
   pmet_r_0255 + 2.0129e-05 prot_C5DUL9 → 2 H2O + oxygen  (cytoplasm)
   Genes: ZYRO0C17842g [C5DUL9_ZYGRC]

81. catalase (No2) (r_0255No2)
   pmet_r_0255 + 2.0129e-05 prot_C5E1N5 → 2 H2O + oxygen  (cytoplasm)
   Genes: ZYRO0G22462g [C5E1N5_ZYGRC]

82. catalase (arm) (arm_r_0256)
   2 hydrogen peroxide → pmet_r_0256  (peroxisome)
   Genes: C5DXX0_ZYGRC or ZYRO0E10318g [C5E502_ZYGRC] or ZYRO0E10318g [C5E502_ZYGRC]

83. catalase (No1) (r_0256No1)
   pmet_r_0256 [peroxisome] + 2.2222e-09 prot_C5DXX0 [cytoplasm] → 2 H2O [peroxisome] + oxygen [peroxisome]
   Genes: C5DXX0_ZYGRC

84. catalase (No2) (r_0256No2)
   pmet_r_0256 [peroxisome] + 2.2222e-09 prot_C5E502 [cytoplasm] → 2 H2O [peroxisome] + oxygen [peroxisome]
   Genes: ZYRO0E10318g [C5E502_ZYGRC]

85. isocitrate dehydrogenase (NADP) (arm) (arm_r_0659)
   isocitrate + NADP(+) → pmet_r_0659  (cytoplasm)
   Genes: ZYRO0E05016g [C5E4D4_ZYGRC] or C5DRZ2_ZYGRC

86. isocitrate dehydrogenase (NADP) (No1) (r_0659No1)
   pmet_r_0659 + 4.7646e-06 prot_C5E4D4 → 2-oxoglutarate + CO2 + NADPH  (cytoplasm)
   Genes: ZYRO0E05016g [C5E4D4_ZYGRC]

87. isocitrate dehydrogenase (NADP) (No2) (r_0659No2)
   pmet_r_0659 + 4.7646e-06 prot_C5DRZ2 → 2-oxoglutarate + CO2 + NADPH  (cytoplasm)
   Genes: C5DRZ2_ZYGRC

88. mevalonate kinase (atp) (No1) (r_0735No1)
   (R)-mevalonate + ATP + 1.2684e-05 prot_C5DY09 → (R)-5-phosphomevalonic acid + ADP + H+  (cytoplasm)
   Genes: C5DY09_ZYGRC

89. mevalonate kinase (ctp) (No1) (r_0736No1)
   (R)-mevalonate + CTP + 1.2684e-05 prot_C5DY09 → (R)-5-phosphomevalonic acid + CDP + H+  (cytoplasm)
   Genes: C5DY09_ZYGRC

90. mevalonate kinase (gtp) (No1) (r_0737No1)
   (R)-mevalonate + GTP + 1.2684e-05 prot_C5DY09 → (R)-5-phosphomevalonic acid + GDP + H+  (cytoplasm)
   Genes: C5DY09_ZYGRC

91. mevalonate kinase (UTP) (No1) (r_0738No1)
   (R)-mevalonate + UTP + 1.2684e-05 prot_C5DY09 → (R)-5-phosphomevalonic acid + H+ + UDP  (cytoplasm)
   Genes: C5DY09_ZYGRC

92. isocitrate dehydrogenase (arm) (arm_r_2131)
   isocitrate + NADP(+) → pmet_r_2131  (mitochondrion)
   Genes: ZYRO0E05016g [C5E4D4_ZYGRC] or C5DRZ2_ZYGRC

93. isocitrate dehydrogenase (No1) (r_2131No1)
   4.7646e-06 prot_C5E4D4 [cytoplasm] + pmet_r_2131 [mitochondrion] → 2-oxoglutarate [mitochondrion] + CO2 [mitochondrion] + NADPH [mitochondrion]
   Genes: ZYRO0E05016g [C5E4D4_ZYGRC]

94. isocitrate dehydrogenase (No2) (r_2131No2)
   4.7646e-06 prot_C5DRZ2 [cytoplasm] + pmet_r_2131 [mitochondrion] → 2-oxoglutarate [mitochondrion] + CO2 [mitochondrion] + NADPH [mitochondrion]
   Genes: C5DRZ2_ZYGRC

95. fatty-acid--CoA ligase (dodecanoate), ER membrane (r_2194), EC 6.2.1.3
   CoA + ATP + laurate → lauroyl-CoA + AMP + diphosphate  (endoplasmic reticulum membrane)
   Genes: C5DYF9_ZYGRC

96. fatty-acid--CoA ligase (dodecanoate), ER membrane (reversible) (r_2194_REV), EC 6.2.1.3
   lauroyl-CoA + AMP + diphosphate → CoA + ATP + laurate  (endoplasmic reticulum membrane)
   Genes: C5DYF9_ZYGRC

97. fatty-acid--CoA ligase (tetradecanoate), ER membrane (r_2195), EC 6.2.1.3
   CoA + ATP + myristate → myristoyl-CoA + AMP + diphosphate  (endoplasmic reticulum membrane)
   Genes: C5DYF9_ZYGRC

98. fatty-acid--CoA ligase (tetradecanoate), ER membrane (reversible) (r_2195_REV), EC 6.2.1.3
   myristoyl-CoA + AMP + diphosphate → CoA + ATP + myristate  (endoplasmic reticulum membrane)
   Genes: C5DYF9_ZYGRC

99. fatty-acid--CoA ligase (hexadecanoate), ER membrane (r_2196), EC 6.2.1.3
   CoA + ATP + palmitate → palmitoyl-CoA + AMP + diphosphate  (endoplasmic reticulum membrane)
   Genes: C5DYF9_ZYGRC

100. fatty-acid--CoA ligase (hexadecanoate), ER membrane (reversible) (r_2196_REV), EC 6.2.1.3
   palmitoyl-CoA + AMP + diphosphate → CoA + ATP + palmitate  (endoplasmic reticulum membrane)
   Genes: C5DYF9_ZYGRC

101. fatty-acid--CoA ligase (hexadecenoate), ER membrane (r_2197), EC 6.2.1.3
   CoA + ATP + palmitoleate → palmitoleoyl-CoA(4-) + AMP + diphosphate  (endoplasmic reticulum membrane)
   Genes: C5DYF9_ZYGRC

102. fatty-acid--CoA ligase (hexadecenoate), ER membrane (reversible) (r_2197_REV), EC 6.2.1.3
   palmitoleoyl-CoA(4-) + AMP + diphosphate → CoA + ATP + palmitoleate  (endoplasmic reticulum membrane)
   Genes: C5DYF9_ZYGRC

103. fatty-acid--CoA ligase (octadecanoate), ER membrane (r_2198), EC 6.2.1.3
   CoA + ATP + stearate → stearoyl-CoA + AMP + diphosphate  (endoplasmic reticulum membrane)
   Genes: C5DYF9_ZYGRC

104. fatty-acid--CoA ligase (octadecanoate), ER membrane (reversible) (r_2198_REV), EC 6.2.1.3
   stearoyl-CoA + AMP + diphosphate → CoA + ATP + stearate  (endoplasmic reticulum membrane)
   Genes: C5DYF9_ZYGRC

105. fatty-acid--CoA ligase (octadecenoate), ER membrane (r_2199), EC 6.2.1.3
   CoA + ATP + oleate → oleoyl-CoA + AMP + diphosphate  (endoplasmic reticulum membrane)
   Genes: C5DYF9_ZYGRC

106. fatty-acid--CoA ligase (octadecenoate), ER membrane (reversible) (r_2199_REV), EC 6.2.1.3
   oleoyl-CoA + AMP + diphosphate → CoA + ATP + oleate  (endoplasmic reticulum membrane)
   Genes: C5DYF9_ZYGRC

107. fatty-acid--CoA ligase (dodecanoate), lipid particle (r_2200), EC 6.2.1.3
   CoA + ATP + laurate → diphosphate + AMP + lauroyl-CoA  (lipid particle)
   Genes: C5DYF9_ZYGRC

108. fatty-acid--CoA ligase (dodecanoate), lipid particle (reversible) (r_2200_REV), EC 6.2.1.3
   diphosphate + AMP + lauroyl-CoA → CoA + ATP + laurate  (lipid particle)
   Genes: C5DYF9_ZYGRC

109. fatty-acid--CoA ligase (tetradecanoate), lipid particle (r_2201), EC 6.2.1.3
   CoA + ATP + myristate → diphosphate + AMP + myristoyl-CoA  (lipid particle)
   Genes: C5DYF9_ZYGRC

110. fatty-acid--CoA ligase (tetradecanoate), lipid particle (reversible) (r_2201_REV), EC 6.2.1.3
   diphosphate + AMP + myristoyl-CoA → CoA + ATP + myristate  (lipid particle)
   Genes: C5DYF9_ZYGRC

111. fatty-acid--CoA ligase (hexadecanoate), lipid particle (r_2202), EC 6.2.1.3
   CoA + ATP + palmitate → diphosphate + AMP + palmitoyl-CoA  (lipid particle)
   Genes: C5DYF9_ZYGRC

112. fatty-acid--CoA ligase (hexadecanoate), lipid particle (reversible) (r_2202_REV), EC 6.2.1.3
   diphosphate + AMP + palmitoyl-CoA → CoA + ATP + palmitate  (lipid particle)
   Genes: C5DYF9_ZYGRC

113. fatty-acid--CoA ligase (hexadecenoate), lipid particle (r_2203), EC 6.2.1.3
   CoA + ATP + palmitoleate → diphosphate + AMP + palmitoleoyl-CoA(4-)  (lipid particle)
   Genes: C5DYF9_ZYGRC

114. fatty-acid--CoA ligase (hexadecenoate), lipid particle (reversible) (r_2203_REV), EC 6.2.1.3
   diphosphate + AMP + palmitoleoyl-CoA(4-) → CoA + ATP + palmitoleate  (lipid particle)
   Genes: C5DYF9_ZYGRC

115. fatty-acid--CoA ligase (octadecanoate), lipid particle (r_2204), EC 6.2.1.3
   CoA + ATP + stearate → diphosphate + AMP + stearoyl-CoA  (lipid particle)
   Genes: C5DYF9_ZYGRC

116. fatty-acid--CoA ligase (octadecanoate), lipid particle (reversible) (r_2204_REV), EC 6.2.1.3
   diphosphate + AMP + stearoyl-CoA → CoA + ATP + stearate  (lipid particle)
   Genes: C5DYF9_ZYGRC

117. fatty-acid--CoA ligase (octadecenoate), lipid particle (r_2205), EC 6.2.1.3
   CoA + ATP + oleate → diphosphate + AMP + oleoyl-CoA  (lipid particle)
   Genes: C5DYF9_ZYGRC

118. fatty-acid--CoA ligase (octadecenoate), lipid particle (reversible) (r_2205_REV), EC 6.2.1.3
   diphosphate + AMP + oleoyl-CoA → CoA + ATP + oleate  (lipid particle)
   Genes: C5DYF9_ZYGRC

119. fatty-acid--CoA ligase (arachidate), cell envelope (r_2209), EC 6.2.1.3
   ATP + CoA + arachidate → AMP + diphosphate + icosanoyl-CoA  (cell envelope)
   Genes: C5DYF9_ZYGRC

120. fatty-acid--CoA ligase (arachidate), cell envelope (reversible) (r_2209_REV), EC 6.2.1.3
   AMP + diphosphate + icosanoyl-CoA → ATP + CoA + arachidate  (cell envelope)
   Genes: C5DYF9_ZYGRC

121. fatty-acid--CoA ligase (behenate), cell envelope (r_2210), EC 6.2.1.3
   ATP + CoA + behenate → AMP + diphosphate + docosanoyl-CoA  (cell envelope)
   Genes: C5DYF9_ZYGRC

122. fatty-acid--CoA ligase (behenate), cell envelope (reversible) (r_2210_REV), EC 6.2.1.3
   AMP + diphosphate + docosanoyl-CoA → ATP + CoA + behenate  (cell envelope)
   Genes: C5DYF9_ZYGRC

123. fatty-acid--CoA ligase (lignoceric acid), cell envelope (r_2211), EC 6.2.1.3
   ATP + CoA + lignoceric acid → AMP + diphosphate + tetracosanoyl-CoA  (cell envelope)
   Genes: C5DYF9_ZYGRC

124. fatty-acid--CoA ligase (lignoceric acid), cell envelope (reversible) (r_2211_REV), EC 6.2.1.3
   AMP + diphosphate + tetracosanoyl-CoA → ATP + CoA + lignoceric acid  (cell envelope)
   Genes: C5DYF9_ZYGRC

125. fatty-acid--CoA ligase (cerotic acid), cell envelope (r_2212), EC 6.2.1.3
   ATP + CoA + cerotic acid → AMP + diphosphate + hexacosanoyl-CoA  (cell envelope)
   Genes: C5DYF9_ZYGRC

126. fatty-acid--CoA ligase (cerotic acid), cell envelope (reversible) (r_2212_REV), EC 6.2.1.3
   AMP + diphosphate + hexacosanoyl-CoA → ATP + CoA + cerotic acid  (cell envelope)
   Genes: C5DYF9_ZYGRC